DNA damage response > DNA damage sensing and signalling > DNA damage checkpoint activation > ATR-ATRIP DNA damage sensor complex > kinase component ATR
Acer truncatum, MapMan bin assignment (PLAZA 5.0)

Identifier: 14.1.3.1.1
Parent bin: DNA damage response > DNA damage sensing and signalling > DNA damage checkpoint activation > ATR-ATRIP DNA damage sensor complex

Genes assigned to this bin (1):
- Atru.chr5.3458
